Glycine and Serine Metabolism in Micromonospora inositola DSM 43819
Subsystem of EMBL GEMs Micromonospora inositola DSM 43819, a genome-scale metabolic model of Micromonospora inositola DSM 43819. It holds 9 reactions and 15 genes.
The model file names no subsystems; reactions are grouped by the subsystem or pathway that their identifiers have in BiGG, VMH, KEGG or MetaCyc, so a group may be only a fragment of its pathway.

1. D-serine dehydrogenase (DSERDHr)
   NADP+ + D-Serine ⇌ 2-Aminomalonate semialdehyde + H+ + NADPH  (cytosol)
   Genes: WP_089012316.1

2. L-serine dehydrogenase (LSERDHr), EC 1.1.1.276
   NADP+ + L-Serine ⇌ 2-Aminomalonate semialdehyde + H+ + NADPH  (cytosol)
   Genes: WP_089012316.1 or WP_089014355.1

3. Glycerate kinase (GLYCK2), EC 2.7.1.31
   ATP + (R)-Glycerate → D-Glycerate 2-phosphate + ADP + H+  (cytosol)
   Genes: WP_089013289.1

4. Phosphoglycerate dehydrogenase (PGCD), EC 1.1.1.95
   3-Phospho-D-glycerate + NAD+ → 3-Phosphohydroxypyruvate + H+ + NADH  (cytosol)
   Genes: WP_089010737.1 or WP_089013935.1

5. Phosphoserine transaminase (PSERT), EC 2.6.1.52
   3-Phosphohydroxypyruvate + L-Glutamate → 2-Oxoglutarate + O-Phospho-L-serine  (cytosol)
   Genes: WP_089011478.1

6. Phosphoserine phosphatase (L-serine) (PSP_L), EC 3.1.3.3
   H2O + O-Phospho-L-serine → Phosphate + L-Serine  (cytosol)
   Genes: WP_089012177.1 or WP_089012347.1 or WP_089015454.1

7. Glycine hydroxymethyltransferase, reversible (GHMT2r), EC 2.1.2.1
   L-Serine + 5,6,7,8-Tetrahydrofolate ⇌ Glycine + H2O + 5,10-Methylenetetrahydrofolate  (cytosol)
   Genes: WP_089012806.1 or WP_089013936.1

8. L-serine deaminase (SERD_L), EC 4.3.1.19
   L-Serine → Ammonium + Pyruvate  (cytosol)
   Genes: WP_089011115.1 or WP_089011469.1 or WP_089011684.1

9. L-threonine dehydrogenase (THRD), EC 1.1.1.103
   NAD+ + L-Threonine → L-2-Amino-3-oxobutanoate + H+ + NADH  (cytosol)
   Genes: WP_089014445.1